Pathway: Prolactin signaling pathway - Peromyscus leucopus (white-footed mouse)
KEGG pathway pleu04917
Organism: Peromyscus leucopus (white-footed mouse) (Eukaryotes > Animals > Mammals > Rodents)
Genes are placed on KEGG's reference pathway by orthology. The organism may not use every step.
Class: Organismal Systems > Endocrine system

Prolactin (PRL) is a polypeptide hormone known to be involved in a wide range of biological functions including osmoregulation, lactation, reproduction, growth and development, endocrinology and metabolism, brain and behavior, and immunomodulation. PRL mediates its action through PRLR, a transmembrane protein of the hematopoietin cytokine receptor superfamily. At the protein level, the long PRLR isoform (long-R) and several short PRLR isoforms (short-R) have been detected. Acting through the long-R, PRL activates many signaling cascades including Jak2/Stat, the major cascade, Src kinase, phosphatidylinositol-3-kinase (PI3K)/AKT, and mitogen-activated protein kinase (MAPK) pathways. PRL cannot activate Jak2/Stat5 through the short-R, but can activate pathways including MAPK and PI3K pathways.

Interactions and regulation (reference wiring, genes placed by orthology)
- Prl group (Prl, 114701738 [PRL], 114701749 [PRL], 114701759 [PRL], 114701771 [PRL], 114701802 [PRL], 114701853 [PRL], 114701863 [PRL], 114701884 [PRL], 114702114 [PRL], 114702123 [PRL], 114702144 [PRL], 114702170 [PRL], 114702177 [PRL]) activates Prlr.
- Prlr activates Jak2.
- Jak2 activates Shc1 group (Shc1, Shc2, Shc3, Shc4).
- Shc1 group activates Src and Grb2.
- Src activates Pik3cd group (Pik3cd, Pik3cb, Pik3ca, Pik3r2, Pik3r1, Pik3r3).
- Pik3cd group activates Phosphatidylinositol-3,4,5-trisphosphate.
- Phosphatidylinositol-3,4,5-trisphosphate activates Akt2/Akt3/Akt1.
- Akt2/Akt3/Akt1 inhibits Foxo3 by phosphorylation.
- Foxo3 induces expression of Galt.
- Grb2 activates Sos1/Sos2.
- Sos1/Sos2 activates Hras group (Hras, Kras, Nras, 114685127 [HRAS], 114688488 [HRAS], 114693493 [HRAS], 114696553 [HRAS]).
- Hras group activates Raf1 and Mapk9/Mapk10/Mapk8.
- Mapk9/Mapk10/Mapk8 activates Mapk12 group (Mapk12, Mapk11, Mapk13, Mapk14).
- Mapk12 group activates Mapk1/Mapk3/114710523 [ERK].
- Mapk1/Mapk3/114710523 [ERK] indirectly activates Fos.
- Fos induces expression of Ccnd1.
- Raf1 activates Map2k1/Map2k2 by phosphorylation.
- Raf1 activates Pik3cd group.
- Raf1 activates Phosphatidylinositol-3,4,5-trisphosphate.
- Akt2/Akt3/Akt1 inhibits Gsk3b by phosphorylation.
- Gsk3b inhibits Ccnd1 by phosphorylation.
- Map2k1/Map2k2 activates Mapk1/Mapk3/114710523 [ERK] by phosphorylation.
- Jak2 activates Stat1 group (Stat1, Stat3, Stat5a, 114682785 [STAT5B]).
- Stat1 group induces expression of Ccnd1, Cish, Tnfsf11, Elf5, Csn2, Lhcgr, Esr1/Esr2, Th, Prlr, Slc2a2, Gck, Ccnd2 and Ins.
- Cish inhibits Prlr.
- Socs1 group (Socs1, Socs2, Socs3, Socs4, Socs5, Socs7, Socs6) inhibits Jak2 and Stat1 group.
- Tnfsf11 activates Tnfrsf11a.
- Tnfrsf11a indirectly activates Nfkb1/Rela.
- Nfkb1/Rela induces expression of Ccnd1.
- Cga/114684635 [LHB] activates Lhcgr.
- Lhcgr indirectly activates 114696710 [CYP17A].

Genes
- Mapk9 (114681520): mitogen-activated protein kinase 9 isoform X1 [K04440; EC 2.7.11.24]
- Akt2 (114681524): RAC-beta serine/threonine-protein kinase isoform X1 [K04456; EC 2.7.11.1]
- Sos1 (114681621): son of sevenless homolog 1 [K03099]
- Src (114681835): proto-oncogene tyrosine-protein kinase Src isoform X1 [K05704; EC 2.7.10.2]
- Socs2 (114681943): suppressor of cytokine signaling 2 [K04695]
- Rela (114682099): transcription factor p65 [K04735]
- Mapk1 (114682732): mitogen-activated protein kinase 1 [K04371; EC 2.7.11.24]
- 114682785: signal transducer and activator of transcription 5B [K11224]
- Stat3 (114682786): signal transducer and activator of transcription 3 isoform X1 [K04692]
- Stat5a (114682811): signal transducer and activator of transcription 5A [K11223]
- Nfkb1 (114683205): nuclear factor NF-kappa-B p105 subunit [K02580]
- Shc4 (114683897): LOW QUALITY PROTEIN: SHC-transforming protein 4 [K17449]
- Pik3cd (114684032): LOW QUALITY PROTEIN: phosphatidylinositol 4,5-bisphosphate 3-kinase catalytic subunit delta isoform [K00922; EC 2.7.1.153]
- Shc2 (114684102): SHC-transforming protein 2 [K17447]
- Sos2 (114684224): son of sevenless homolog 2 isoform X1 [K03099]
- 114684635: lutropin subunit beta [K08521]
- 114685127: GTPase HRas-like [K02833]
- Map2k2 (114688121): dual specificity mitogen-activated protein kinase kinase 2 [K04369; EC 2.7.12.2]
- 114688488: GTPase HRas-like [K02833]
- Csn2 (114688795): beta-casein [K17107]
- Pik3r2 (114688966): phosphatidylinositol 3-kinase regulatory subunit beta isoform X1 [K02649]
- Shc3 (114689488): SHC-transforming protein 3 [K17448]
- Raf1 (114689636): RAF proto-oncogene serine/threonine-protein kinase isoform X1 [K04366; EC 2.7.11.1]
- Akt3 (114690660): RAC-gamma serine/threonine-protein kinase isoform X1 [K04456; EC 2.7.11.1]
- Map2k1 (114691497): dual specificity mitogen-activated protein kinase kinase 1 isoform X2 [K04368; EC 2.7.12.2]
- Mapk10 (114691777): mitogen-activated protein kinase 10 isoform X1 [K04440; EC 2.7.11.24]
- Socs7 (114692955): suppressor of cytokine signaling 7 isoform X1 [K04699]
- Mapk12 (114693019): mitogen-activated protein kinase 12 [K04441; EC 2.7.11.24]
- Mapk11 (114693020): mitogen-activated protein kinase 11 isoform X5 [K04441; EC 2.7.11.24]
- 114693493: GTPase HRas-like [K02833]
- Pik3cb (114693559): phosphatidylinositol 4,5-bisphosphate 3-kinase catalytic subunit beta isoform [K00922; EC 2.7.1.153]
- Hras (114693595): GTPase HRas isoform X1 [K02833]
- Gck (114693980): hexokinase-4 isoform X1 [K12407; EC 2.7.1.2]
- Th (114694083): tyrosine 3-monooxygenase [K00501; EC 1.14.16.2]
- Ccnd1 (114694498): G1/S-specific cyclin-D1 isoform X2 [K04503]
- Ins (114695174): insulin [K04526]
- Pik3ca (114695335): phosphatidylinositol 4,5-bisphosphate 3-kinase catalytic subunit alpha isoform [K00922; EC 2.7.1.153]
- Socs1 (114695565): suppressor of cytokine signaling 1 [K04694]
- Socs4 (114696036): suppressor of cytokine signaling 4 [K04697]
- 114696553: GTPase HRas-like [K02833]
- 114696710: steroid 17alpha-monooxygenase / 17alpha-hydroxyprogesterone deacetylase [K00512; EC 1.14.14.19, 1.14.14.32]
- Slc2a2 (114697557): solute carrier family 2, facilitated glucose transporter member 2 [K07593]
- Esr2 (114697733): estrogen receptor beta [K08551]
- Fos (114698038): proto-oncogene c-Fos [K04379]
- Nras (114698582): GTPase NRas [K07828]
- Elf5 (114699006): ETS-related transcription factor Elf-5 isoform X2 [K17101]
- Mapk8 (114699348): mitogen-activated protein kinase 8 isoform X1 [K04440; EC 2.7.11.24]
- Cga (114699415): glycoprotein hormones alpha chain [K08522]
- Tnfsf11 (114699851): tumor necrosis factor ligand superfamily member 11 [K05473]
- Ccnd2 (114701440): G1/S-specific cyclin-D2 [K10151]
- Gsk3b (114701479): glycogen synthase kinase-3 beta isoform X1 [K03083; EC 2.7.11.26]
- Prl (114701721): prolactin [K05439]
- 114701738: prolactin-3D4-like isoform X1 [K05439]
- 114701749: prolactin-3D1-like [K05439]
- 114701759: prolactin-3D4-like isoform X1 [K05439]
- 114701771: prolactin-3D1-like isoform X1 [K05439]
- 114701802: LOW QUALITY PROTEIN: prolactin-like [K05439]
- 114701853: prolactin-2A1-like [K05439]
- 114701863: prolactin-2C5-like [K05439]
- 114701884: prolactin-5A1-like [K05439]
- 114702114: prolactin-6A1-like isoform X1 [K05439]
- 114702123: LOW QUALITY PROTEIN: prolactin-6A1-like [K05439]
- 114702144: prolactin-7D1-like [K05439]
- 114702170: prolactin-7C1-like isoform X1 [K05439]
- 114702177: LOW QUALITY PROTEIN: prolactin-5A1-like [K05439]
- Tnfrsf11a (114702813): tumor necrosis factor receptor superfamily member 11A isoform X1 [K05147]
- Akt1 (114703046): RAC-alpha serine/threonine-protein kinase [K04456; EC 2.7.11.1]
- Galt (114703229): galactose-1-phosphate uridylyltransferase isoform X1 [K00965; EC 2.7.7.12]
- Pik3r1 (114703850): phosphatidylinositol 3-kinase regulatory subunit alpha isoform X1 [K02649]
- Mapk3 (114704332): mitogen-activated protein kinase 3 [K04371; EC 2.7.11.24]
- Stat1 (114705035): signal transducer and activator of transcription 1-alpha/beta [K11220]
- Socs6 (114705158): LOW QUALITY PROTEIN: suppressor of cytokine signaling 6 [K04699]
- Mapk13 (114706162): mitogen-activated protein kinase 13 [K04441; EC 2.7.11.24]
- Mapk14 (114706165): mitogen-activated protein kinase 14 isoform X1 [K04441; EC 2.7.11.24]
- Pik3r3 (114706924): phosphatidylinositol 3-kinase regulatory subunit gamma isoform X1 [K02649]
- Grb2 (114707024): growth factor receptor-bound protein 2 [K04364]
- Esr1 (114707480): estrogen receptor [K08550]
- Foxo3 (114707517): LOW QUALITY PROTEIN: forkhead box protein O3 [K09408]
- Shc1 (114707889): SHC-transforming protein 1 isoform X1 [K06279]
- Kras (114708477): GTPase KRas isoform X2 [K07827]
- Socs3 (114708967): suppressor of cytokine signaling 3 [K04696]
- Socs5 (114709145): LOW QUALITY PROTEIN: suppressor of cytokine signaling 5 [K04698]
- Lhcgr (114709320): lutropin-choriogonadotropic hormone receptor [K04248]
- Jak2 (114710385): tyrosine-protein kinase JAK2 [K04447; EC 2.7.10.2]
- 114710523: mitogen-activated protein kinase 1-like [K04371; EC 2.7.11.24]
- Prlr (114710798): prolactin receptor isoform X1 [K05081]
- Cish (114710992): cytokine-inducible SH2-containing protein [K04701]

Compounds on the reference map, across all species
ATP; D-Glucose; L-Tyrosine; D-Glucose 6-phosphate; Androstenedione; 3,4-Dihydroxy-L-phenylalanine; Progesterone; Estrone; Estradiol-17beta; Dopamine; Phosphatidylinositol-3,4,5-trisphosphate

Related pathways
- MAPK signaling pathway; PI3K-Akt signaling pathway; JAK-STAT signaling pathway; Dopaminergic synapse; Insulin secretion; Ovarian steroidogenesis; Estrogen signaling pathway
